Prephenate biosynthesis in Sulfurospirillum diekertiae

Class: Metabolic intermediate biosynthesis. Proteins placed by automatic annotation (unreviewed entries).

Sub-pathway: prephenate from chorismate
Step 1 of 1: chorismate mutase (EC 5.4.99.5); prephenate dehydratase (EC 4.2.1.51). Genes: Sdiek1_0246 (A0A1Y0HH51)
  chorismate = prephenate [RHEA:13897]
  prephenate + H(+) = 3-phenylpyruvate + CO2 + H2O [RHEA:21648]
